brassinosteroid biosynthesis II

Organism: Rosa multiflora
Source: RmultifloraCyc enzyme list, placed on PMN pathways by enzyme name (computationally predicted pathway/genome database)

Identifier: PWY-2582
Synonyms: brassinosteroid biosynthesis - C-22 oxidation branch
Pathway class: Brassinosteroid Biosynthesis
Part of: superpathway of C28 brassinosteroid biosynthesis
Linked pathways: 6-deoxotyphasterol -> brassinosteroid biosynthesis I
Evidence in the reference record: experimental
References: PMID 10377996, 12376657, 17138693

Summary (from the reference record of this pathway):
Brassinosteroids are steroidal hormones that regulate the growth and development of plants. Brassinosteroids are C27, C28 and C29 steroids depending on their C-24 alkyl substituents. More than 50 free, naturally occurring brassinosteroids have been identified in plants, of which brassinolide (BL) is the most biologically active C28, and together with its C28 congeners, is distributed widely in the plant kingdom [PMID 15012241]. The biosynthesis pathway of brassinolide was initially elucidated using cultured Catharanthus roseus cells. Extensive metabolic studies suggested parallel-branched brassinolide pathways, namely the early and late C-6 oxidation pathways [PMID 14502988]. It has been proposed that the late C-6 oxidation pathway plays a predominant role in the light, whereas the early C-6 oxidation pathway is dominant in the dark (see brassinosteroid biosynthesis I) [PMID 10982435]. Recent studies suggest that there is a crosstalk between these parallel pathways, implying that they are not totally autonomous. The operation of an early C-22 oxidation branch of the brassinosteroid biosynthetic pathway has also been demonstrated [PMID 12376657]. The existence of this alternative biosynthesis branch has been postulated from the study of the Arabidopsis thaliana sax1 and det2 mutants. This novel bypass pathway is composed of C22-hydroxylated compounds. The sax1 phenotype could be rescued by application of synthetic 22α-hydroxy-campest-4-en-3-one and 22α-hydroxy-5α-campestan-3-one. These compounds have since been detected in planta [PMID 12376657, 11489171]. This C22α-hydroxy pathway seems to be active in the dark as, under those conditions, its compounds can also phenotypically restore dwf4 and det2 [PMID 10377996]. The Arabidopsis DWF4 which encodes a CYP90B1 monooxygenase was subsequently cloned. In vitro kinetic analysis showed that the Km value for campesterol was 9 times lower than that for campestanol, and that the catalytic efficiency (Kcat/Km) for campesterol was 325 times higher than that for campestanol [PMID 16460510]. In Arabidopsis seedlings, the concentration of campesterol was found to be 58 times higher than that of campestanol. Taken together it suggests that campesterol is the major substrate of CYP90B1 and that the C-22 hydroxylation branch is the main route of brassinosteroid biosynthesis in plants (at least in Arabidopsis) [PMID 16460510]. Additional shortcuts by C-23 hydroxylation have also been detected recently [PMID 17138693].

Reaction steps:
1. campesterol => campest-4-en-3β-ol (EC 5.3.3.1; RXN-709)
   no enzyme is linked to this step in the database
2. campest-4-en-3β-ol + NAD+ => campest-4-en-3-one + NADH + H+ (EC 1.1.1.357; RXN-710)
   no enzyme is linked to this step in the database
3. H+ + campest-4-en-3-one + dioxygen + NADPH => (22α)-hydroxy-campest-4-en-3-one + H2O + NADP+ (EC 1.14.13; RXN-4231)
   enzyme: campest-4-en-3-one hydroxylase, encoded by RMU_CO8518083.1_G000001, RMU_SC0001045.1_G000022, RMU_SC0029872.1_G000004, RMU_SC0002538.1_G000025, RMU_CO8071130.1_G000001, RMU_SC0003439.1_G000011
4. H+ + campesterol + dioxygen + NADPH => (22α)-hydroxy-campesterol + H2O + NADP+ (EC 1.14.13; RXN-4225)
   enzyme: campesterol,NADPH:oxygen oxidoreductase, encoded by RMU_CO8518083.1_G000001, RMU_SC0001045.1_G000022, RMU_SC0029872.1_G000004, RMU_SC0002538.1_G000025, RMU_CO8071130.1_G000001, RMU_SC0003439.1_G000011
5. (22α)-hydroxy-campesterol + an oxidized electron carrier => (22α)-hydroxy-campest-4-en-3-one + a reduced two electron carrier (EC 1.1.99; RXN-4226)
   no enzyme is linked to this step in the database
6. H+ + (22α)-hydroxy-campest-4-en-3-one + NADPH => (22S,24R)-22-hydroxy-5α-ergostan-3-one + NADP+ (EC 1.3.1; RXN-4229)
   no enzyme is linked to this step in the database
   follows step 3
7. H+ + campest-4-en-3-one + NADPH => (5α)-campestan-3-one + NADP+ (EC 1.3.1; RXN-711)
   no enzyme is linked to this step in the database
   follows step 2
8. H+ + (5α)-campestan-3-one + dioxygen + NADPH => (22S,24R)-22-hydroxy-5α-ergostan-3-one + H2O + NADP+ (EC 1.14.13; RXN-4230)
   no enzyme is linked to this step in the database
9. (22S,24R)-22-hydroxy-5α-ergostan-3-one + a reduced two electron carrier => 6-deoxocathasterone + an oxidized electron carrier (EC 1.1; RXN-4228)
   no enzyme is linked to this step in the database
   follows step 6
10. (5α)-campestan-3-one + a reduced two electron carrier => campestanol + an oxidized electron carrier (EC 1.1; RXN-712)
   no enzyme is linked to this step in the database
   follows step 7
11. H+ + campestanol + dioxygen + NADPH => 6-deoxocathasterone + H2O + NADP+ (EC 1.14.13; RXN-773)
   enzyme: campestanol hydroxylase, encoded by RMU_CO8518083.1_G000001, RMU_SC0001045.1_G000022, RMU_SC0029872.1_G000004, RMU_SC0002538.1_G000025, RMU_CO8071130.1_G000001, RMU_SC0003439.1_G000011
12. 6-deoxocathasterone + dioxygen + a reduced two electron carrier => 6-deoxoteasterone + H2O + an oxidized electron carrier (EC 1.14.99; RXN-774)
   enzyme: 6-deoxocathasterone hydroxylase, encoded by RMU_SC0001046.1_G000003, RMU_SC0005056.1_G000010
   follows step 9
13. 6-deoxoteasterone + an oxidized electron carrier => 3-dehydro-6-deoxoteasterone + a reduced two electron carrier (EC 1.1; RXN-775)
   no enzyme is linked to this step in the database
14. (22S,24R)-22-hydroxy-5α-ergostan-3-one + dioxygen + NADPH + H+ => 3-dehydro-6-deoxoteasterone + NADP+ + H2O (EC 1.14.13.112; RXN-11101)
   enzyme: (22S)-22-hydroxy-5alpha-campestan-3-one C-23 hydroxylase, encoded by RMU_SC0014417.1_G000022, RMU_SC0018554.1_G000005, RMU_CO8372301.1_G000001
   follows step 6
15. H+ + (22α)-hydroxy-campest-4-en-3-one + NADPH + dioxygen => (22R,23R)-22,23-dihydroxy-campest-4-en-3-one + NADP+ + H2O (EC 1.14.13; RXN-11530)
   enzyme: (22S)-22-hydroxy-campest-4-en-3-one C-23 hydroxylase, encoded by RMU_SC0014417.1_G000022, RMU_SC0018554.1_G000005, RMU_CO8372301.1_G000001
   follows step 5
16. H+ + (22α)-hydroxy-campesterol + NADPH + dioxygen => (22R,23R)-22,23-dihydroxycampesterol + NADP+ + H2O (EC 1.14.13; RXN-11529)
   enzyme: (22S)-22-hydroxy-campesterol C-23 hydroxylase, encoded by RMU_SC0014417.1_G000022, RMU_SC0018554.1_G000005, RMU_CO8372301.1_G000001
   follows step 4
17. (22R,23R)-22,23-dihydroxycampesterol + an oxidized electron carrier => (22R,23R)-22,23-dihydroxy-campest-4-en-3-one + a reduced two electron carrier (EC 1.1.99; RXN-11533)
   no enzyme is linked to this step in the database
18. (22R,23R)-22,23-dihydroxy-campest-4-en-3-one + a reduced two electron carrier => 3-dehydro-6-deoxoteasterone + an oxidized electron carrier (EC 1.1; RXN-11534)
   no enzyme is linked to this step in the database
   follows step 15
19. 3-dehydro-6-deoxoteasterone + a reduced two electron carrier => 6-deoxotyphasterol + an oxidized electron carrier (EC 1.1; RXN-776)
   no enzyme is linked to this step in the database
   follows step 14, 13
20. a reduced two electron carrier + (22S,24R)-22-hydroxy-5α-ergostan-3-one => 3-epi-6-deoxocathasterone + an oxidized electron carrier (EC 1.1.99; RXN-11532)
   no enzyme is linked to this step in the database
   follows step 6
21. H+ + 3-epi-6-deoxocathasterone + NADPH + dioxygen => 6-deoxotyphasterol + NADP+ + H2O (EC 1.14.13; RXN-11531)
   enzyme: 3-epi-6-deoxocathasterone C-23 hydroxylase, encoded by RMU_SC0014417.1_G000022, RMU_SC0018554.1_G000005, RMU_CO8372301.1_G000001

Genes (11): RMU_CO8518083.1_G000001, RMU_SC0001045.1_G000022, RMU_SC0029872.1_G000004, RMU_SC0002538.1_G000025, RMU_CO8071130.1_G000001, RMU_SC0003439.1_G000011, RMU_SC0001046.1_G000003, RMU_SC0005056.1_G000010, RMU_SC0014417.1_G000022, RMU_SC0018554.1_G000005, RMU_CO8372301.1_G000001
